IGKV1-12: predicted functional interactions
Reactome functional interaction network. Organism: Homo sapiens.

- IGKV1-12 has a predicted functional interaction (classifier score) with FCRL5 (0.98), IGHJ1 (0.90), IGHV1-18 (1.00), IGHV1-24 (1.00), IGHV1-3 (0.96), IGHV1-45 (0.97), IGHV1-58 (0.99), IGHV1-69D (0.98), IGHV2-26 (0.99), IGHV3-15 (1.00), IGHV3-20 (0.98), IGHV3-21 (1.00), IGHV3-43 (0.98), IGHV3-49 (0.99), IGHV3-64 (0.97), IGHV3-66 (0.99), IGHV3-72 (0.99), IGHV3-73 (0.99), IGHV3-74 (1.00), IGHV4-28 (1.00), IGHV4-31 (0.99), IGHV4-4 (0.99), IGHV4-61 (0.99), IGHV5-51 (1.00), IGHV6-1 (1.00), IGKV1-13 (0.94), IGKV1-27 (1.00), IGKV1-6 (1.00), IGKV1-8 (0.99), IGKV1-9 (1.00), IGKV1D-17 (0.90), IGKV1D-33 (0.98), IGKV1D-39 (0.99), IGKV1D-43 (0.94), IGKV1D-8 (0.99), IGKV2-24 (0.99), IGKV2-28 (0.99), IGKV2D-29 (0.97), IGKV3D-11 (0.99), IGKV3D-15 (1.00), IGKV3D-7 (0.89), IGKV6-21 (0.98), IGLV3-10 (0.98), IGLV3-9 (0.99), IGLV9-49 (0.95), LAX1 (0.90), TNFRSF17 (0.89).